EMBL GEMs Microbacterium aurum KACC 15219: Amino Acid Metabolism
Organism: Microbacterium aurum KACC 15219
3 reactions and 4 genes.
The model file names no subsystems; reactions are grouped by the subsystem or pathway that their identifiers have in BiGG, VMH, KEGG or MetaCyc, so a group may be only a fragment of its pathway.

- L-Alanine + H2O + NAD+ -> H+ + NADH + Ammonium + Pyruvate in the cytosol. L-alanine dehydrogenase (EC 1.4.1.1), encoded by ald [WP_076691310_1] or ald [WP_076692044_1].
- L-Glutamate 5-semialdehyde + H2O + NAD+ -> L-Glutamate + 2 H+ + NADH in the cytosol. PUTA3 (EC 1.2.1.88), encoded by BOH66_RS02115 [WP_076688853_1].
- N2-Acetyl-L-ornithine + L-Glutamate <-> N-Acetyl-L-glutamate + Ornithine in the cytosol. Ornithine transacetylase (EC 2.3.1.35), encoded by BOH66_RS00550 [WP_076688339_1] or argJ [WP_076691205_1].

Genes: ald, BOH66_RS00550, argJ, BOH66_RS02115